Organism: Pseudidiomarina aestuarii. Proteins placed by automatic annotation (unreviewed entries).

Sub-pathway: FAD from FMN
Step 1 of 1: FAD synthase (EC 2.7.7.2); riboflavin kinase (EC 2.7.1.26). Genes: CWE22_05225 (A0A7Z6ZV11)
  FMN + ATP + H(+) = FAD + diphosphate [RHEA:17237]
  riboflavin + ATP = FMN + ADP + H(+) [RHEA:14357]

Pathway: FAD biosynthesis (cofactor biosynthesis) in Pseudidiomarina aestuarii.
